# Multi-process regulation > SnRK1-kinase regulatory system > SnRK1 protein kinase complex > catalytic subunit alpha

Organism: Lactuca sativa
Source: MapMan bin assignment (PLAZA 5.0)

Genes assigned to this bin (4):
- Lsat_1_v5_gn_2_89321
- Lsat_1_v5_gn_3_99781
- Lsat_1_v5_gn_5_21601
- Lsat_1_v5_gn_9_32220

Identifier: 27.3.1.1
Parent bin: Multi-process regulation > SnRK1-kinase regulatory system > SnRK1 protein kinase complex
